One subsystem of EMBL GEMs Aneurinibacillus thermoaerophilus L 420 91, a genome-scale metabolic model of Aneurinibacillus thermoaerophilus L 420 91: 20 reactions and 24 genes.
The model file names no subsystems; reactions are grouped by the subsystem or pathway that their identifiers have in BiGG, VMH, KEGG or MetaCyc, so a group may be only a fragment of its pathway.

reaction | equation | compartment | EC | gene rule | PMID
3-deoxy-D-arabino-heptulosonate 7-phosphate synthetase | D-Erythrose 4-phosphate + H2O + Phosphoenolpyruvate → 2-Dehydro-3-deoxy-D-arabino-heptonate 7-phosphate + Phosphate | cytosol | 2.5.1.54 | K3F53_RS05075 [WP_057899560_1] | -
3-dehydroquinate synthase | 2-Dehydro-3-deoxy-D-arabino-heptonate 7-phosphate → 3-Dehydroquinate + Phosphate | cytosol | 4.2.3.4 | aroB [WP_057899297_1] | -
3-dehydroquinate dehydratase, irreversible | 3-Dehydroquinate → 3-Dehydroshikimate + H2O | cytosol | 4.2.1.10 | aroQ [WP_057898238_1] | -
Shikimate dehydrogenase | 3-Dehydroshikimate + H+ + NADPH ⇌ NADP+ + Shikimate | cytosol | 1.1.1.282 | aroE [WP_057898039_1] | -
Shikimate kinase | ATP + Shikimate → ADP + H+ + Shikimate 5-phosphate | cytosol | 2.7.1.71 | WP_057898209.1 | -
3-phosphoshikimate 1-carboxyvinyltransferase | Phosphoenolpyruvate + Shikimate 5-phosphate ⇌ 5-O-(1-Carboxyvinyl)-3-phosphoshikimate + Phosphate | cytosol | 2.5.1.19 | WP_057899289.1 | -
Chorismate synthase | 5-O-(1-Carboxyvinyl)-3-phosphoshikimate → Chorismate + Phosphate | cytosol | 4.2.3.5 | WP_091260711.1 | -
Anthranilate synthase | Chorismate + L-Glutamine → Anthranilate + L-Glutamate + H+ + Pyruvate | cytosol | 4.1.3.27 | pabA [WP_057897112_1] and trpE [WP_057900368_1] | -
Anthranilate phosphoribosyltransferase | Anthranilate + 5-Phospho-alpha-D-ribose 1-diphosphate → Diphosphate + N-(5-Phospho-D-ribosyl)anthranilate | cytosol | 2.4.2.18 | trpD [WP_057899294_1] | -
Phosphoribosylanthranilate isomerase (irreversible) | N-(5-Phospho-D-ribosyl)anthranilate → 1-(2-Carboxyphenylamino)-1-deoxy-D-ribulose 5-phosphate | cytosol | 5.3.1.24 | K3F53_RS06595 [WP_057899292_1] | -
Indole-3-glycerol-phosphate synthase | 1-(2-Carboxyphenylamino)-1-deoxy-D-ribulose 5-phosphate + H+ → C'-(3-Indolyl)-glycerol 3-phosphate + CO2 + H2O | cytosol | 4.1.1.48 | trpC [WP_057899293_1] | -
Tryptophan synthase (indoleglycerol phosphate) | C'-(3-Indolyl)-glycerol 3-phosphate + L-Serine → Glyceraldehyde 3-phosphate + H2O + L-Tryptophan | cytosol | 4.2.1.20 | trpB [WP_057899291_1] and WP_057900367.1 | -
Tryptophanase (L-tryptophan) | H2O + L-Tryptophan ⇌ Indole + Ammonium + Pyruvate | cytosol | 4.1.99.1 | - | -
Tryptophan synthase (indole) | Indole + L-Serine → H2O + L-Tryptophan | cytosol | 4.2.1.20 | trpB [WP_057899291_1] | -
Phenylalanine transaminase | 2-Oxoglutarate + L-Phenylalanine ⇌ L-Glutamate + Phenylpyruvate | cytosol | 2.6.1.9 | K3F53_RS15790 [WP_057897700_1] or K3F53_RS09630 [WP_057898796_1] or hisC [WP_057899290_1] or pdxR [WP_057900068_1] or WP_091261159.1 or WP_091261414.1 | -
Tyrosine transaminase | 2-Oxoglutarate + L-Tyrosine ⇌ 3-(4-Hydroxyphenyl)pyruvate + L-Glutamate | cytosol | 2.6.1.1, 2.6.1.5, 2.6.1.57 | K3F53_RS15790 [WP_057897700_1] or hisC [WP_057899290_1] or pdxR [WP_057900068_1] or WP_091261159.1 | -
Indolepyruvate ferredoxin oxidoreductase (hydroxyphenylpyvurate) | 3-(4-Hydroxyphenyl)pyruvate + CoA + Ferredoxin (oxidized form 4:2) ⇌ CO2 + H+ + 4 Hydroxyphenylacetyl CoA C29H42N7O18P3S + Ferredoxin (reduced form 4:2) | cytosol | - | - | -
Chorismate mutase | Chorismate → Prephenate | cytosol | 5.4.99.5 | K3F53_RS14665 [WP_057897906_1] or aroH [WP_057899296_1] or K3F53_RS05075 [WP_057899560_1] | -
Prephenate dehydrogenase | NAD+ + Prephenate → 3-(4-Hydroxyphenyl)pyruvate + CO2 + NADH | cytosol | 1.3.1.12 | K3F53_RS06615 [WP_091260713_1] | -
Prephenate dehydratase | H+ + Prephenate → CO2 + H2O + Phenylpyruvate | cytosol | 4.2.1.91 | pheA [WP_057897910_1] | -

Subsystem: Tyrosine, Tryptophan, and Phenylalanine Metabolism